# RNA processing > organelle machinery > RNA modification > C-to-U RNA editing > PPR-type RNA editing factor activities > RNA editing factor (MEF7)

Organism: Sorghum bicolor
Source: MapMan bin assignment (PLAZA 5.0)

Genes assigned to this bin (1):
- LOC8082169 (putative pentatricopeptide repeat-containing protein At5g09950)

Identifier: 16.11.3.3.4.5
Parent bin: RNA processing > organelle machinery > RNA modification > C-to-U RNA editing > PPR-type RNA editing factor activities
